L-phenylalanine degradation in Planomonospora parontospora subsp. sphaerica

Class: Amino-acid degradation. Proteins placed by automatic annotation (unreviewed entries).

Other members. Genes: PS9374_05809 (A0A171DME3)
